Organism: Quercus lobata
Source: MapMan bin assignment (PLAZA 5.0)

Genes assigned to this bin (9):
LOC115962085 LOC115982954 QL12p002469 LOC115972213 QL12p002604 QL12p002512 LOC115971894 QL93p1997_0007 QL07p048206

MapMan bin: Cell wall organisation > pectin > modification and degradation > pectin acetylesterase
Identifier: 21.3.5.4
Parent bin: Cell wall organisation > pectin > modification and degradation
